Zymosterol biosynthesis in Piliocolobus tephrosceles

Class: Steroid biosynthesis. Proteins placed by automatic annotation (unreviewed entries).

Sub-pathway: zymosterol from lanosterol
Step 5 of 6: 3beta-hydroxysteroid 3-dehydrogenase (EC 1.1.1.270); 17beta-estradiol 17-dehydrogenase (EC 1.1.1.62); 3beta-(or 20alpha)-hydroxysteroid dehydrogenase (EC 1.1.1.210). Genes: ENSPTEG00000025114.1 (A0A8C9HR07)
  a 3beta-hydroxysteroid + NADP(+) = a 3-oxosteroid + NADPH + H(+) [RHEA:34787]
  3-dehydro-4alpha-methylzymosterol + NADPH + H(+) = 4alpha-methylzymosterol + NADP(+) [RHEA:36379]
  zymosterone + NADPH + H(+) = zymosterol + NADP(+) [RHEA:33459]
  5alpha-cholest-8-en-3-one + NADPH + H(+) = 5alpha-cholest-8-en-3beta-ol + NADP(+) [RHEA:46852]
  17beta-estradiol + NADP(+) = estrone + NADPH + H(+) [RHEA:24616]
  5alpha-androstane-3beta,17beta-diol + NADP(+) = 17beta-hydroxy-5alpha-androstan-3-one + NADPH + H(+) [RHEA:16297]
  4alpha-methyl-5alpha-cholest-7-en-3beta-ol + NADP(+) = 4alpha-methyl-5alpha-cholest-7-en-3-one + NADPH + H(+) [RHEA:18409]
  4alpha-methyl-5alpha-cholest-8-en-3-one + NADPH + H(+) = 4alpha-methyl-5alpha-cholest-8-en-3beta-ol + NADP(+) [RHEA:46832]
